One subsystem of EMBL GEMs Thermanaerothrix daxensis GNS 1, a genome-scale metabolic model of Thermanaerothrix daxensis GNS 1: 83 reactions and 80 genes.
The model file names no subsystems; reactions are grouped by the subsystem or pathway that their identifiers have in BiGG, VMH, KEGG or MetaCyc, so a group may be only a fragment of its pathway.

1. 2-dehydro-D-gluconate reductase (NADH)
   H+ + Nicotinamide adenine dinucleotide - reduced + 2-Dehydro-D-gluconate => D-Gluconate + Nicotinamide adenine dinucleotide  (cytosol)
   Genes: WP_054521171.1

2. 5-dehydro-D-gluconate reductase, EC 1.1.1.69
   5-Dehydro-D-gluconate + H+ + Nicotinamide adenine dinucleotide phosphate - reduced <=> D-Gluconate + Nicotinamide adenine dinucleotide phosphate  (cytosol)
   Genes: WP_054522557.1

3. Gluconokinase, EC 2.7.1.12
   ATP + D-Gluconate => 6-Phospho-D-gluconate + ADP + H+  (cytosol)
   Genes: WP_054521718.1

4. 2-dehydro-D-gluconate reductase (NADPH), EC 1.1.1.215
   H+ + Nicotinamide adenine dinucleotide phosphate - reduced + 2-Dehydro-D-gluconate => D-Gluconate + Nicotinamide adenine dinucleotide phosphate  (cytosol)
   Genes: WP_054521171.1

5. 2hh24dd hydratase
   H2O + 2-Hydroxyhepta-2-4-dienedioate => 2,4-Dihydroxyhept-2-enedioate  (cytosol)
   Genes: WP_054520866.1

6. 2,4-dihydroxyhept-2-ene-1,7-dioic acid aldolase, EC 4.1.2.52
   2,4-Dihydroxyhept-2-enedioate => Pyruvate + Succinic semialdehyde  (cytosol)

7. Methylisocitrate lyase, EC 4.1.3.30
   Methylisocitrate <=> Pyruvate + Succinate  (cytosol)

8. Arbutin 6-phosphate glucohydrolase, EC 3.2.1.86
   Arbutin 6-phosphate + H2O => D-Glucose 6-phosphate + Hydroquinone  (cytosol)
   Genes: WP_054520467.1

9. Phosphoglucomutase, EC 5.4.2.5
   D-Glucose 1-phosphate <=> D-Glucose 6-phosphate  (cytosol)
   Genes: WP_054520819.1 or WP_054522572.1

10. N-acetylmuramate 6-phosphate hydrolase, EC 4.2.1.126
   N-acetylmuramate 6-phosphate + H2O => N-Acetyl-D-glucosamine 6-phosphate + D-Lactate  (cytosol)

11. N-acetylglucosamine-6-phosphate deacetylase, EC 3.5.1.25
   N-Acetyl-D-glucosamine 6-phosphate + H2O => Acetate + D-Glucosamine 6-phosphate  (cytosol)
   Genes: WP_083461839.1

12. Glucosamine-6-phosphate deaminase, EC 3.5.99.6
   D-Glucosamine 6-phosphate + H2O => D-Fructose 6-phosphate + Ammonium  (cytosol)
   Genes: WP_054521266.1

13. Mannose-6-phosphate isomerase, EC 5.3.1.8
   D-Mannose 6-phosphate <=> D-Fructose 6-phosphate  (cytosol)
   Genes: WP_054521225.1

14. N-acetylmannosamine 6-phosphate epimerase, EC 5.1.3.9
   N-Acetyl-D-mannosamine 6-phosphate <=> N-Acetyl-D-glucosamine 6-phosphate  (cytosol)

15. Adenosine hydrolase, EC 3.2.2.8
   Adenosine + H2O => Adenine + D-Ribose  (cytosol)
   Genes: WP_054520861.1 or WP_054520873.1

16. Ribokinase, EC 2.7.1.15
   ATP + D-Ribose => ADP + H+ + Alpha-D-Ribose 5-phosphate  (cytosol)
   Genes: WP_054520483.1 or WP_054520679.1 or WP_054520874.1 or WP_054521422.1 or WP_083461693.1

17. Phosphopentomutase, EC 5.4.2, 5.4.2.2, 5.4.2.7
   Alpha-D-Ribose 1-phosphate <=> Alpha-D-Ribose 5-phosphate  (cytosol)
   Genes: WP_054520819.1

18. Alcohol dehydrogenase (methanol), EC 1.1.1.244
   Methanol + Nicotinamide adenine dinucleotide <=> Formaldehyde + H+ + Nicotinamide adenine dinucleotide - reduced  (cytosol)
   Genes: WP_054521155.1

19. Alcohol dehydrogenase (butanol), EC 1.1.1, 1.1.1.-
   Nicotinamide adenine dinucleotide + Butanol <=> Butanal + H+ + Nicotinamide adenine dinucleotide - reduced  (cytosol)
   Genes: WP_054521155.1

20. N-acetyl-D-mannosamine kinase, EC 2.7.1.60
   N-Acetyl-D-mannosamine + ATP => N-Acetyl-D-mannosamine 6-phosphate + ADP + H+  (cytosol)

21. L-fucose isomerase, EC 5.3.1.3
   D Arabinose <=> D-Ribulose  (cytosol)
   Genes: WP_054522459.1

22. L-arabinose isomerase, EC 5.3.1.4
   L-Arabinose <=> L-Ribulose  (cytosol)

23. L-ribulokinase (L-ribulose), EC 2.7.1.16
   ATP + L-Ribulose => ADP + H+ + L-Ribulose 5-phosphate  (cytosol)
   Genes: WP_054521772.1

24. L-ribulose-phosphate 4-epimerase, EC 5.1.3.4
   L-Ribulose 5-phosphate <=> D-Xylulose 5-phosphate  (cytosol)
   Genes: WP_054521468.1

25. Arginine deiminase, EC 3.5.3.6
   L-Arginine + H2O => L-Citrulline + Ammonium  (cytosol)

26. 6-phospho-beta-glucosidase
   H2O + 6pgg c => D-Glucose 6-phosphate + D-Glucose  (cytosol)
   Genes: WP_054520467.1

27. 3,5-cyclic-nucleotide phosphodiesterase
   H2O + Cyclic diguanosine monophosphate => H+ + 5-Phosphoguanylyl(3->5)guanosine  (cytosol)
   Genes: WP_054520312.1 or WP_054521177.1 or WP_054521396.1 or WP_054521864.1 or WP_054522543.1 or WP_054522575.1 or WP_054522662.1 or WP_054522666.1 or WP_083461609.1 or WP_083461946.1

28. Cytidine hydrolase, EC 3.2.2.8
   Cytidine + H2O => Cytosine + D-Ribose  (cytosol)
   Genes: WP_054520241.1 or WP_054520861.1 or WP_054520873.1

29. Diacetylchitobiose-6-phosphate hydrolase
   Diacetylchitobiose-6-phosphate + H2O => N-Acetyl-D-glucosamine + N-Acetyl-D-glucosamine 6-phosphate  (cytosol)

30. 2-dehydro-3-deoxygluconokinase, EC 2.7.1.45
   2-Dehydro-3-deoxy-D-gluconate + ATP => 2-Dehydro-3-deoxy-D-gluconate 6-phosphate + ADP + H+  (cytosol)
   Genes: WP_054521244.1

31. Deoxyribokinase, EC 2.7.1.15
   ATP + Deoxyribose => 2-Deoxy-D-ribose 5-phosphate + ADP + H+  (cytosol)
   Genes: WP_054520483.1 or WP_054520679.1 or WP_054520874.1

32. Deoxyribose-phosphate aldolase, EC 4.1.2.4
   2-Deoxy-D-ribose 5-phosphate => Acetaldehyde + Glyceraldehyde 3-phosphate  (cytosol)
   Genes: WP_054521600.1 or WP_083461667.1

33. Tagatose-bisphosphate aldolase, EC 4.1.2.40
   D-Tagatose 1,6-biphosphate <=> Dihydroxyacetone phosphate + Glyceraldehyde 3-phosphate  (cytosol)
   Genes: WP_054520677.1

34. Beta-fructofuranosidase, EC 3.2.1.26
   H2O + Sucrose 6-phosphate => D-Fructose + D-Glucose 6-phosphate  (cytosol)
   Genes: WP_054520171.1

35. Hexokinase (D-fructose:ATP), EC 2.7.1.4
   ATP + D-Fructose => ADP + D-Fructose 6-phosphate + H+  (cytosol)
   Genes: WP_054520870.1 or WP_054521061.1 or WP_083461693.1

36. Fructose-1-phosphate kinase, EC 2.7.1.56
   ATP + D-Fructose 1-phosphate => ADP + D-Fructose 1,6-bisphosphate + H+  (cytosol)
   Genes: WP_054520075.1 or WP_054522726.1

37. D-galactose 1-phosphatase, EC 3.1.3.94
   Alpha-D-Galactose 1-phosphate + H2O => D-Galactose + Phosphate  (periplasm)
   Genes: WP_054520208.1

38. A-galactosidase (melibiose), EC 3.2.1.22
   H2O + Melibiose => D-Galactose + D-Glucose  (cytosol)
   Genes: WP_054520978.1 or WP_054521260.1 or WP_083461965.1

39. Galactokinase, EC 2.7.1.6
   ATP + D-Galactose <=> ADP + Alpha-D-Galactose 1-phosphate + H+  (cytosol)
   Genes: WP_054522397.1

40. UDPglucose--hexose-1-phosphate uridylyltransferase, EC 2.7.7.12
   Alpha-D-Galactose 1-phosphate + UDPglucose <=> D-Glucose 1-phosphate + UDPgalactose  (cytosol)

41. UDPglucose 4-epimerase, EC 5.1.3.2
   UDPglucose <=> UDPgalactose  (cytosol)
   Genes: WP_054520260.1 or WP_054520894.1 or WP_083461700.1 or WP_083461739.1 or WP_083461843.1

42. Galactitol-1-phosphate dehydrogenase, EC 1.1.1.251, 1.1.1.
   Galactitol 1-phosphate + Nicotinamide adenine dinucleotide <=> H+ + Nicotinamide adenine dinucleotide - reduced + D-Tagatose 6-phosphate  (cytosol)
   Genes: WP_054521125.1

43. Phosphofructokinase, EC 2.7.1.56
   ATP + D-Tagatose 6-phosphate => ADP + H+ + D-Tagatose 1,6-biphosphate  (cytosol)
   Genes: WP_054520075.1 or WP_054521023.1 or WP_054522726.1

44. Glycerol dehydrogenase, EC 1.1.1.6
   Glycerol + Nicotinamide adenine dinucleotide => Dihydroxyacetone + H+ + Nicotinamide adenine dinucleotide - reduced  (cytosol)
   Genes: WP_054521466.1

45. Glycerol kinase, EC 2.7.1.30
   ATP + Glycerol => ADP + Glycerol 3-phosphate + H+  (cytosol)
   Genes: WP_054521667.1

46. Hydroxypyruvate reductase (NADH), EC 1.1.1.81
   H+ + Hydroxypyruvate + Nicotinamide adenine dinucleotide - reduced => (R)-Glycerate + Nicotinamide adenine dinucleotide  (cytosol)
   Genes: WP_054521171.1 or WP_054522610.1 or WP_054522635.1

47. Hydroxypyruvate reductase (NADPH), EC 1.1.1.81
   H+ + Hydroxypyruvate + Nicotinamide adenine dinucleotide phosphate - reduced => (R)-Glycerate + Nicotinamide adenine dinucleotide phosphate  (cytosol)
   Genes: WP_054521171.1

48. Ketoinositol reductase
   Myo-Inositol + Nicotinamide adenine dinucleotide phosphate <=> H+ + Nicotinamide adenine dinucleotide phosphate - reduced + 2-Inosose  (cytosol)
   Genes: WP_054522463.1

49. B-galactosidase, EC 3.2.1.23
   H2O + Lactose => D-Galactose + D-Glucose  (cytosol)
   Genes: WP_054522003.1

50. Lactaldehyde dehydrogenase, EC 1.2.1.22
   H2O + L-Lactaldehyde + Nicotinamide adenine dinucleotide => 2 H+ + L-Lactate + Nicotinamide adenine dinucleotide - reduced  (cytosol)

51. Lacaldehyde reductase (S-propane-1,2-diol forming), EC 1.1.1.77
   H+ + L-Lactaldehyde + Nicotinamide adenine dinucleotide - reduced <=> (S)-Propane-1,2-diol + Nicotinamide adenine dinucleotide  (cytosol)
   Genes: WP_054521155.1

52. Methylmalonyl-CoA mutase, EC 5.4.99.2
   Succinyl-CoA => (R)-Methylmalonyl-CoA  (cytosol)
   Genes: WP_054522144.1 and WP_054522527.1

53. Methylmalonyl-CoA epimerase, EC 5.1.99.1
   (R)-Methylmalonyl-CoA <=> (S)-Methylmalonyl-CoA  (cytosol)
   Genes: WP_054522143.1

54. Methylmalonyl-CoA decarboxylase, EC 4.1.1.9
   H+ + (S)-Methylmalonyl-CoA => CO2 + Propanoyl-CoA  (cytosol)

55. 2-methylcitrate synthase, EC 2.3.3.5
   H2O + Oxaloacetate + Propanoyl-CoA => 2-Methylcitrate + Coenzyme A + H+  (cytosol)
   Genes: WP_054520142.1

56. 2-methylcitrate dehydratase, EC 4.2.1.79
   2-Methylcitrate => Cis-2-Methylaconitate + H2O  (cytosol)

57. 2-methylisocitrate dehydratase, EC 4.2.1.99
   Cis-2-Methylaconitate + H2O <=> Methylisocitrate  (cytosol)
   Genes: WP_054520148.1

58. Pyruvate synthase
   2-Oxobutanoate + Coenzyme A + Ferredoxin (oxidized form 4:2) <=> CO2 + H+ + Propanoyl-CoA + Ferredoxin (reduced form 4:2)  (cytosol)
   Genes: WP_054521349.1 and WP_054521350.1 and WP_054521351.1 and WP_054521433.1

59. 4-methyl-2-oxopentaoate dehydrogenase (ferredoxin)
   4-Methyl-2-oxopentanoate + Coenzyme A + Ferredoxin (oxidized form 4:2) <=> CO2 + H+ + Isovaleryl-CoA + Ferredoxin (reduced form 4:2)  (cytosol)
   Genes: WP_054521349.1 and WP_054521350.1 and WP_054521351.1 and WP_054521433.1

60. 3-methyl-2-oxobutanoate dehydrogenase (ferredoxin)
   3-Methyl-2-oxobutanoate + Coenzyme A + Ferredoxin (oxidized form 4:2) <=> CO2 + H+ + Isobutyryl-CoA + Ferredoxin (reduced form 4:2)  (cytosol)
   Genes: WP_054521349.1 and WP_054521350.1 and WP_054521351.1 and WP_054521433.1

61. 3-methyl-2-oxopentanoate dehydrogenase (ferredoxin)
   (S)-3-Methyl-2-oxopentanoate + Coenzyme A + Ferredoxin (oxidized form 4:2) <=> CO2 + H+ + 2-Methylbutanoyl-CoA + Ferredoxin (reduced form 4:2)  (cytosol)
   Genes: WP_054521349.1 and WP_054521350.1 and WP_054521351.1 and WP_054521433.1

62. Maltose trehalose isomerase, EC 5.4.99.16
   Trehalose <=> Maltose  (cytosol)
   Genes: WP_054520311.1

63. Amylomaltase (maltotriose), EC 2.4.1.25
   Maltose + Maltotriose => D-Glucose + Maltotetraose  (cytosol)
   Genes: WP_054521162.1

64. Amylomaltase (maltotetraose), EC 2.4.1.25
   Maltose + Maltotetraose => D-Glucose + Maltopentaose  (cytosol)
   Genes: WP_054521162.1

65. Amylomaltase (maltopentaose), EC 2.4.1.25
   Maltose + Maltopentaose => D-Glucose + Maltohexaose  (cytosol)
   Genes: WP_054521162.1

66. Amylomaltase (maltohexaose), EC 2.4.1.25
   Maltose + Maltohexaose => D-Glucose + Maltoheptaose  (cytosol)
   Genes: WP_054521162.1

67. Maltodextrin glucosidase (maltoheptaose), EC 3.2.1.20
   H2O + Maltoheptaose => D-Glucose + Maltohexaose  (cytosol)
   Genes: WP_054522097.1 or WP_083461965.1

68. Maltodextrin glucosidase (maltohexaose), EC 3.2.1.20
   H2O + Maltohexaose => D-Glucose + Maltopentaose  (cytosol)
   Genes: WP_054522097.1 or WP_083461965.1

69. Maltodextrin glucosidase (maltopentaose), EC 3.2.1.74
   H2O + Maltopentaose => D-Glucose + Maltotetraose  (cytosol)
   Genes: WP_054522097.1 or WP_083461965.1

70. Maltodextrin glucosidase (maltotetraose)
   H2O + Maltotetraose => D-Glucose + Maltotriose  (cytosol)
   Genes: WP_054522097.1 or WP_054522207.1 or WP_083461965.1

71. Maltodextrin glucosidase (maltotriose), EC 3.2.1.20
   H2O + Maltotriose => D-Glucose + Maltose  (cytosol)
   Genes: WP_054522097.1 or WP_054522207.1 or WP_083461965.1

72. 2-Oxobutanoate formate lyase, EC 2.3.1.54
   2-Oxobutanoate + Coenzyme A => Formate + Propanoyl-CoA  (cytosol)
   Genes: WP_054521549.1 and WP_054521552.1

73. Phenylacetate-CoA ligase, EC 6.2.1.30
   ATP + Coenzyme A + Phenylacetic acid => AMP + Phenylacetyl-CoA + Diphosphate  (cytosol)
   Genes: WP_054521222.1

74. Phosphoglycolate phosphatase, EC 3.1.3.18
   2-Phosphoglycolate + H2O => Glycolate + Phosphate  (cytosol)
   Genes: WP_054520510.1 or WP_054520850.1 or WP_054522572.1

75. Glycolate oxidase
   Glycolate + Ubiquinone-8 => Glyoxylate + Ubiquinol-8  (cytosol)

76. Phosphomannomutase, EC 5.4.2.8
   D-Mannose 1-phosphate <=> D-Mannose 6-phosphate  (cytosol)
   Genes: WP_054520819.1 or WP_054521225.1

77. Mannose 6-phosphate phosphatase
   H2O + D-Mannose 6-phosphate => D-Mannose + Phosphate  (cytosol)
   Genes: WP_054521027.1

78. Hexokinase (D-mannose:ATP), EC 2.7.1.7
   ATP + D-Mannose => ADP + H+ + D-Mannose 6-phosphate  (cytosol)

79. Sucrose hydrolyzing enzyme, EC 3.2.1.48
   H2O + Sucrose => D-Fructose + D-Glucose  (cytosol)
   Genes: WP_054520171.1 or WP_054522097.1

80. Trehalose-6-phosphate hydrolase, EC 3.2.1.93
   H2O + Alpha,alpha'-Trehalose 6-phosphate => D-Glucose 6-phosphate + D-Glucose  (cytosol)
   Genes: WP_054522097.1 or WP_054522442.1

81. Uridine hydrolase, EC 3.2.2.3
   H2O + Uridine => D-Ribose + Uracil  (cytosol)
   Genes: WP_054520241.1 or WP_054520861.1 or WP_054520873.1

82. Xylose isomerase, EC 5.3.1.5
   D-Xylose <=> D-Xylulose  (cytosol)

83. Xylulokinase, EC 2.7.1.17
   ATP + D-Xylulose => ADP + H+ + D-Xylulose 5-phosphate  (cytosol)
   Genes: WP_054522716.1

Subsystem: Alternate Carbon Metabolism